Thiamine diphosphate biosynthesis in Methylobacterium phyllostachyos

Class: Cofactor biosynthesis. Proteins placed by automatic annotation (unreviewed entries).

Sub-pathway: thiamine phosphate from 4-amino-2-methyl-5-diphosphomethylpyrimidine and 4-methyl-5-(2-phosphoethyl)-thiazole
Step 1 of 1: thiamine phosphate synthase (EC 2.5.1.3). Genes: thiE (SAMN05216360_105103, A0A1G9XZG7)
  4-methyl-5-(2-phosphooxyethyl)-thiazole + 4-amino-2-methyl-5-(diphosphooxymethyl)pyrimidine + H(+) = thiamine phosphate + diphosphate [RHEA:22328]
  2-(2-carboxy-4-methylthiazol-5-yl)ethyl phosphate + 4-amino-2-methyl-5-(diphosphooxymethyl)pyrimidine + 2 H(+) = thiamine phosphate + CO2 + diphosphate [RHEA:47848]
  2-[(2R,5Z)-2-carboxy-4-methylthiazol-5(2H)-ylidene]ethyl phosphate + 4-amino-2-methyl-5-(diphosphooxymethyl)pyrimidine + 2 H(+) = thiamine phosphate + CO2 + diphosphate [RHEA:47844]
Step 1 of 1: thiamine phosphate synthase (EC 2.5.1.3). Genes: thiE (SAMN05216360_102188, A0A1G9THP2)
  2-(2-carboxy-4-methylthiazol-5-yl)ethyl phosphate + 4-amino-2-methyl-5-(diphosphooxymethyl)pyrimidine + 2 H(+) = thiamine phosphate + CO2 + diphosphate [RHEA:47848]
  4-methyl-5-(2-phosphooxyethyl)-thiazole + 4-amino-2-methyl-5-(diphosphooxymethyl)pyrimidine + H(+) = thiamine phosphate + diphosphate [RHEA:22328]
  2-[(2R,5Z)-2-carboxy-4-methylthiazol-5(2H)-ylidene]ethyl phosphate + 4-amino-2-methyl-5-(diphosphooxymethyl)pyrimidine + 2 H(+) = thiamine phosphate + CO2 + diphosphate [RHEA:47844]

Sub-pathway: thiamine diphosphate from thiamine phosphate
Step 1 of 1: thiamine-phosphate kinase (EC 2.7.4.16). Genes: thiL (SAMN05216360_115160, A0A1H0H9Y0)
  thiamine phosphate + ATP = thiamine diphosphate + ADP [RHEA:15913]

Not placed at a step:
Member: phosphomethylpyrimidine synthase (EC 4.1.99.17). Genes: thiC (SAMN05216360_104136, A0A1G9WW20)
  5-amino-1-(5-phospho-beta-D-ribosyl)imidazole + S-adenosyl-L-methionine = 4-amino-2-methyl-5-(phosphooxymethyl)pyrimidine + CO + 5'-deoxyadenosine + formate + L-methionine + 3 H(+) [RHEA:24840]
Member: thiazole synthase (EC 2.8.1.10). Genes: thiG (SAMN05216360_102189, A0A1G9THB4)
  [ThiS sulfur-carrier protein]-C-terminal-Gly-aminoethanethioate + 2-iminoacetate + 1-deoxy-D-xylulose 5-phosphate = [ThiS sulfur-carrier protein]-C-terminal Gly-Gly + 2-[(2R,5Z)-2-carboxy-4-methylthiazol-5(2H)-ylidene]ethyl phosphate + 2 H2O + H(+) [RHEA:26297]
Other members. Genes: SAMN05216360_102191 (A0A1G9THN0), SAMN05216360_105102 (A0A1G9XZA4)
